# NDUFV2
Organism: Homo sapiens
Evidence: text mining, prediction, high-throughput screens or automatic expansion of pathway diagrams; not curated as such by hand
Identifier: P19404
Protein name: NADH dehydrogenase [ubiquinone] flavoprotein 2, mitochondrial

Text-mined or predicted regulation:
1. CSK (Tyrosine-protein kinase CSK) acts on NDUFV2 [REACH; PMID 22823520]
2. Transcription factors without a cited paper, each regulates transcription of NDUFV2: ARID3A, BATF, HMBOX1, IRF4, JUNB, MAF, MEF2A, MYBL2, RELA, SPIB, STAT5B [ReMap, DoRothEA confidence D]; CEBPA, CTCF, E2F1, E2F4, EGR1, ESR1, ETS1, FOS, FOXA1, FOXP1, GATA2, GATA3, HNF4A, MITF, STAT1, TAL1, TFAP2C, TP53, ZNF263 [PAZAR, DoRothEA confidence D]; CEBPB, EP300 [ENCODE-distal]; HIF1A [ARACNe-GTEx, PAZAR, DoRothEA confidence D]; MEF2C [JASPAR, ReMap, DoRothEA confidence C]
3. Phosphorylation at Tyr193 by CSK [REACH; PMID 22823520]